Organism: Homo sapiens
Evidence: text mining, prediction, high-throughput screens or automatic expansion of pathway diagrams; not curated as such by hand

Text-mined or predicted regulation:
Transcription factors without a cited paper, each regulates transcription of [this gene product]: CTCF, E2F1, EGR1, ETS1, PRDM14 [PAZAR, DoRothEA confidence D]

Target: BEST2
Identifier: Q8NFU1
Protein name: Bestrophin-2a